FMN biosynthesis in Halanaeroarchaeum sulfurireducens

Class: Cofactor biosynthesis. Proteins placed by automatic annotation (unreviewed entries).

Sub-pathway: FMN from riboflavin (CTP route)
Step 1 of 1: CTP-dependent riboflavin kinase (EC 2.7.1.161). Genes: ribK (HLASF_0219, A0A0F7P957)
  riboflavin + CTP = CDP + FMN + H(+) [RHEA:25021]
